A KEGG organism pathway
Organism: Contarinia nasturtii (swede midge) (Eukaryotes > Animals > Insects > Diptera)
Derived from the reference map by orthology, which does not show that the pathway is active here.

## Reactions
  (1R,2S)-Naphthalene 1,2-oxide => (1R)-Hydroxy-(2R)-glutathionyl-1,2-dihydronaphthalene. (1R,2S)-Naphthalene 1,2-oxide + Glutathione <=> (1R)-Hydroxy-(2R)-glutathionyl-1,2-dihydronaphthalene (R07002, EC 2.5.1.18). Catalysed by glutathione S-transferase: 116336559, Gste10 (116336920), 116343943, 116343944, 116343945, 116338955, Gste8 (116339232), 116339325, 116339222, 116347538, 116340828, gfzf (116349357), 116349504, 116342350, 116350621, 116342870, 116351352, 116351355; prostaglandin-H2 D-isomerase / glutathione transferase: 116338487, 116345719, GstS1 (116350526).
  1,2-Dihydronaphthalene-1,2-diol => Naphthalene-1,2-diol. 1,2-Dihydronaphthalene-1,2-diol + NADP+ <=> Naphthalene-1,2-diol + NADPH + H+ (R07015, EC 1.3.1.20). Catalysed by dihydrodiol dehydrogenase / D-xylose 1-dehydrogenase (NADP): 116338110, 116338203, 116341595.
  (1S,2R)-Naphthalene 1,2-oxide => (1R)-Glutathionyl-(2R)-hydroxy-1,2-dihydronaphthalene. (1S,2R)-Naphthalene 1,2-oxide + Glutathione <=> (1R)-Glutathionyl-(2R)-hydroxy-1,2-dihydronaphthalene (R07003, EC 2.5.1.18). Catalysed by glutathione S-transferase: 116336559, Gste10, 116343943, 116343944, 116343945, 116338955, Gste8, 116339325, 116339222, 116347538, 116340828, gfzf, 116349504, 116342350, 116350621, 116342870, 116351352, 116351355; prostaglandin-H2 D-isomerase / glutathione transferase: 116338487, 116345719, GstS1.
  (1S,2R)-Naphthalene 1,2-oxide => (1S)-Hydroxy-(2S)-glutathionyl-1,2-dihydronaphthalene. (1S,2R)-Naphthalene 1,2-oxide + Glutathione <=> (1S)-Hydroxy-(2S)-glutathionyl-1,2-dihydronaphthalene (R07004, EC 2.5.1.18). Catalysed by glutathione S-transferase: 116336559, Gste10, 116343943, 116343944, 116343945, 116338955, Gste8, 116339325, 116339222, 116347538, 116340828, gfzf, 116349504, 116342350, 116350621, 116342870, 116351352, 116351355; prostaglandin-H2 D-isomerase / glutathione transferase: 116338487, 116345719, GstS1.
  1-Nitronaphthalene-7,8-oxide => 1-Nitro-7-hydroxy-8-glutathionyl-7,8-dihydronaphthalene. 1-Nitronaphthalene-7,8-oxide + Glutathione <=> 1-Nitro-7-hydroxy-8-glutathionyl-7,8-dihydronaphthalene (R07023, EC 2.5.1.18). Catalysed by glutathione S-transferase: 116336559, Gste10, 116343943, 116343944, 116343945, 116338955, Gste8, 116339325, 116339222, 116347538, 116340828, gfzf, 116349504, 116342350, 116350621, 116342870, 116351352, 116351355; prostaglandin-H2 D-isomerase / glutathione transferase: 116338487, 116345719, GstS1.
  1-Nitronaphthalene-7,8-oxide => 1-Nitro-7-glutathionyl-8-hydroxy-7,8-dihydronaphthalene. 1-Nitronaphthalene-7,8-oxide + Glutathione <=> 1-Nitro-7-glutathionyl-8-hydroxy-7,8-dihydronaphthalene (R07024, EC 2.5.1.18). Catalysed by glutathione S-transferase: 116336559, Gste10, 116343943, 116343944, 116343945, 116338955, Gste8, 116339325, 116339222, 116347538, 116340828, gfzf, 116349504, 116342350, 116350621, 116342870, 116351352, 116351355; prostaglandin-H2 D-isomerase / glutathione transferase: 116338487, 116345719, GstS1.
  1-Nitronaphthalene-5,6-oxide => 1-Nitro-5-hydroxy-6-glutathionyl-5,6-dihydronaphthalene. 1-Nitronaphthalene-5,6-oxide + Glutathione <=> 1-Nitro-5-hydroxy-6-glutathionyl-5,6-dihydronaphthalene (R07025, EC 2.5.1.18). Catalysed by glutathione S-transferase: 116336559, Gste10, 116343943, 116343944, 116343945, 116338955, Gste8, 116339325, 116339222, 116347538, 116340828, gfzf, 116349504, 116342350, 116350621, 116342870, 116351352, 116351355; prostaglandin-H2 D-isomerase / glutathione transferase: 116338487, 116345719, GstS1.
  1-Nitronaphthalene-5,6-oxide => 1-Nitro-5-glutathionyl-6-hydroxy-5,6-dihydronaphthalene. 1-Nitronaphthalene-5,6-oxide + Glutathione <=> 1-Nitro-5-glutathionyl-6-hydroxy-5,6-dihydronaphthalene (R07026, EC 2.5.1.18). Catalysed by glutathione S-transferase: 116336559, Gste10, 116343943, 116343944, 116343945, 116338955, Gste8, 116339325, 116339222, 116347538, 116340828, gfzf, 116349504, 116342350, 116350621, 116342870, 116351352, 116351355; prostaglandin-H2 D-isomerase / glutathione transferase: 116338487, 116345719, GstS1.
  Bromobenzene-3,4-oxide => 3,4-Dihydro-3-hydroxy-4-S-glutathionyl bromobenzene. Bromobenzene-3,4-oxide + Glutathione <=> 3,4-Dihydro-3-hydroxy-4-S-glutathionyl bromobenzene (R07069, EC 2.5.1.18). Catalysed by glutathione S-transferase: 116336559, Gste10, 116343943, 116343944, 116343945, 116338955, Gste8, 116339325, 116339222, 116347538, 116340828, gfzf, 116349504, 116342350, 116350621, 116342870, 116351352, 116351355; prostaglandin-H2 D-isomerase / glutathione transferase: 116338487, 116345719, GstS1.
  Bromobenzene-2,3-oxide => 2,3-Dihydro-2-S-glutathionyl-3-hydroxy bromobenzene. Bromobenzene-2,3-oxide + Glutathione <=> 2,3-Dihydro-2-S-glutathionyl-3-hydroxy bromobenzene (R07070, EC 2.5.1.18). Catalysed by glutathione S-transferase: 116336559, Gste10, 116343943, 116343944, 116343945, 116338955, Gste8, 116339325, 116339222, 116347538, 116340828, gfzf, 116349504, 116342350, 116350621, 116342870, 116351352, 116351355; prostaglandin-H2 D-isomerase / glutathione transferase: 116338487, 116345719, GstS1.
  Benzo[a]pyrene-7,8-dihydrodiol => 7,8-Dihydro-7-hydroxy-8-S-glutathionyl-benzo[a]pyrene. Benzo[a]pyrene-7,8-dihydrodiol + Glutathione <=> 7,8-Dihydro-7-hydroxy-8-S-glutathionyl-benzo[a]pyrene + H2O (R07084, EC 2.5.1.18). Catalysed by glutathione S-transferase: 116336559, Gste10, 116343943, 116343944, 116343945, 116338955, Gste8, 116339325, 116339222, 116347538, 116340828, gfzf, 116349504, 116342350, 116350621, 116342870, 116351352, 116351355; prostaglandin-H2 D-isomerase / glutathione transferase: 116338487, 116345719, GstS1.
  Benzo[a]pyrene-4,5-oxide => 4,5-Dihydro-4-hydroxy-5-S-glutathionyl-benzo[a]pyrene. Benzo[a]pyrene-4,5-oxide + Glutathione <=> 4,5-Dihydro-4-hydroxy-5-S-glutathionyl-benzo[a]pyrene (R07083, EC 2.5.1.18). Catalysed by glutathione S-transferase: 116336559, Gste10, 116343943, 116343944, 116343945, 116338955, Gste8, 116339325, 116339222, 116347538, 116340828, gfzf, 116349504, 116342350, 116350621, 116342870, 116351352, 116351355; prostaglandin-H2 D-isomerase / glutathione transferase: 116338487, 116345719, GstS1.
  2,2-Dichloroacetaldehyde => S-(2,2-Dichloro-1-hydroxy)ethyl glutathione. 2,2-Dichloroacetaldehyde + Glutathione <=> S-(2,2-Dichloro-1-hydroxy)ethyl glutathione (R07091, EC 2.5.1.18). Catalysed by glutathione S-transferase: 116336559, Gste10, 116343943, 116343944, 116343945, 116338955, Gste8, 116339325, 116339222, 116347538, 116340828, gfzf, 116349504, 116342350, 116350621, 116342870, 116351352, 116351355; prostaglandin-H2 D-isomerase / glutathione transferase: 116338487, 116345719, GstS1.
  1,1-Dichloroethylene epoxide => 2-(S-Glutathionyl)acetyl chloride. 1,1-Dichloroethylene epoxide + Glutathione <=> 2-(S-Glutathionyl)acetyl chloride + Hydrochloric acid (R07092, EC 2.5.1.18). Catalysed by glutathione S-transferase: 116336559, Gste10, 116343943, 116343944, 116343945, 116338955, Gste8, 116339325, 116339222, 116347538, 116340828, gfzf, 116349504, 116342350, 116350621, 116342870, 116351352, 116351355; prostaglandin-H2 D-isomerase / glutathione transferase: 116338487, 116345719, GstS1.
  2-(S-Glutathionyl)acetyl chloride => 2-(S-Glutathionyl)acetyl glutathione. 2-(S-Glutathionyl)acetyl chloride + Glutathione <=> 2-(S-Glutathionyl)acetyl glutathione + Hydrochloric acid (R07094, EC 2.5.1.18). Catalysed by glutathione S-transferase: 116336559, Gste10, 116343943, 116343944, 116343945, 116338955, Gste8, 116339325, 116339222, 116347538, 116340828, gfzf, 116349504, 116342350, 116350621, 116342870, 116351352, 116351355; prostaglandin-H2 D-isomerase / glutathione transferase: 116338487, 116345719, GstS1.
  Chloroacetyl chloride => S-(2-Chloroacetyl)glutathione. Chloroacetyl chloride + Glutathione <=> S-(2-Chloroacetyl)glutathione + Hydrochloric acid (R07093, EC 2.5.1.18). Catalysed by glutathione S-transferase: 116336559, Gste10, 116343943, 116343944, 116343945, 116338955, Gste8, 116339325, 116339222, 116347538, 116340828, gfzf, 116349504, 116342350, 116350621, 116342870, 116351352, 116351355; prostaglandin-H2 D-isomerase / glutathione transferase: 116338487, 116345719, GstS1.
  Chloral hydrate => Trichloroacetate. Chloral hydrate + NAD+ <=> Trichloroacetate + NADH + H+ (R07104, EC 1.2.1.5). Catalysed by aldehyde dehydrogenase (NAD(P)+): Aldh-III (116347047).
  Chloral hydrate => Trichloroethanol. Chloral hydrate + NADH + H+ <=> Trichloroethanol + NAD+ + H2O (R07105, EC 1.1.1.1). Catalysed by S-(hydroxymethyl)glutathione dehydrogenase / alcohol dehydrogenase: Fdh (116343866).
  Trichloroethanol <=> Trichloroethanol glucuronide. Trichloroethanol + UDP-glucuronate <=> Trichloroethanol glucuronide + UDP (R07106, EC 2.4.1.17). Catalysed by glucuronosyltransferase: 116336823, 116337234, 116337264, 116345389, 116338942, 116346043, 116346397, 116339910, 116347346, 116347456, 116340528, 116347721, 116341057, 116348740, 116341971, 116350747, 116342950, 116350844, 116350845, 116351113, 116351127, 116343238, 116351562, 116351563, 116351836.
  Trichloroethene => S-(1,2-Dichlorovinyl)glutathione. Trichloroethene + Glutathione <=> S-(1,2-Dichlorovinyl)glutathione + Hydrochloric acid (R07100, EC 2.5.1.18). Catalysed by glutathione S-transferase: 116336559, Gste10, 116343943, 116343944, 116343945, 116338955, Gste8, 116339325, 116339222, 116347538, 116340828, gfzf, 116349504, 116342350, 116350621, 116342870, 116351352, 116351355; prostaglandin-H2 D-isomerase / glutathione transferase: 116338487, 116345719, GstS1.
  2-Bromoacetaldehyde => S-(Formylmethyl)glutathione. 2-Bromoacetaldehyde + Glutathione <=> S-(Formylmethyl)glutathione + Hydrobromic acid (R07116, EC 2.5.1.18). Catalysed by glutathione S-transferase: 116336559, Gste10, 116343943, 116343944, 116343945, 116338955, Gste8, 116339325, 116339222, 116347538, 116340828, gfzf, 116349504, 116342350, 116350621, 116342870, 116351352, 116351355; prostaglandin-H2 D-isomerase / glutathione transferase: 116338487, 116345719, GstS1.
  1,2-Dibromoethane => Glutathione episulfonium ion. 1,2-Dibromoethane + Glutathione + H+ <=> Glutathione episulfonium ion + 2 Hydrobromic acid (R07113, EC 2.5.1.18). Catalysed by glutathione S-transferase: 116336559, Gste10, 116343943, 116343944, 116343945, 116338955, Gste8, 116339325, 116339222, 116347538, 116340828, gfzf, 116349504, 116342350, 116350621, 116342870, 116351352, 116351355; prostaglandin-H2 D-isomerase / glutathione transferase: 116338487, 116345719, GstS1.
  Aflatoxin B1-exo-8,9-epoxide => Aflatoxin B1exo-8,9-epoxide-GSH. Aflatoxin B1-exo-8,9-epoxide + Glutathione <=> Aflatoxin B1exo-8,9-epoxide-GSH (R09409, EC 2.5.1.18). Catalysed by glutathione S-transferase: 116336559, Gste10, 116343943, 116343944, 116343945, 116338955, Gste8, 116339325, 116339222, 116347538, 116340828, gfzf, 116349504, 116342350, 116350621, 116342870, 116351352, 116351355; prostaglandin-H2 D-isomerase / glutathione transferase: 116338487, 116345719, GstS1.
  Links 4-(Methylnitrosamino)-1-(3-pyridyl)-1-butanol and 4-(Methylnitrosamino)-1-(3-pyridyl)-1-butanol glucuronide. 4-(Methylnitrosamino)-1-(3-pyridyl)-1-butanol + UDP-glucuronate <=> 4-(Methylnitrosamino)-1-(3-pyridyl)-1-butanol glucuronide + UDP (R09426, EC 2.4.1.17). Catalysed by glucuronosyltransferase: 116336823, 116337234, 116337264, 116345389, 116338942, 116346043, 116346397, 116339910, 116347346, 116347456, 116340528, 116347721, 116341057, 116348740, 116341971, 116350747, 116342950, 116350844, 116350845, 116351113, 116351127, 116343238, 116351562, 116351563, 116351836.
  Links 4-(Methylnitrosamino)-1-(3-pyridyl)-1-butanol and NNAL-N-glucuronide. 4-(Methylnitrosamino)-1-(3-pyridyl)-1-butanol + UDP-glucuronate <=> NNAL-N-glucuronide + UDP (R09427, EC 2.4.1.17). Catalysed by glucuronosyltransferase: 116336823, 116337234, 116337264, 116345389, 116338942, 116346043, 116346397, 116339910, 116347346, 116347456, 116340528, 116347721, 116341057, 116348740, 116341971, 116350747, 116342950, 116350844, 116350845, 116351113, 116351127, 116343238, 116351562, 116351563, 116351836.

## Compounds on the reference map, across all species
Nicotine; Naphthalene; 1,4-Naphthoquinone; Naphthalene-1,2-diol; 1,2-Dihydronaphthalene-1,2-diol; Chloroacetic acid; Trichloroethene; Aflatoxin B1; Chloral hydrate; Trichloroethanol; Benzo[a]pyrene; Bromobenzene; 1,2-Dibromoethane; TCE epoxide; Dichloroacetate; Trichloroacetate; Aflatoxin B1exo-8,9-epoxide-GSH; 2-Naphthol; 1-Naphthol; 1,1-Dichloroethylene; 1-Nitronaphthalene; 4-Bromophenol; 9-Hydroxybenzo[a]pyrene; 1,2-Naphthoquinone; 1,2-Dihydroxy-3,4-epoxy-1,2,3,4-tetrahydronaphthalene; 1,4-Dihydroxynaphthalene; (1R,2S)-Naphthalene 1,2-oxide; (1S,2R)-Naphthalene 1,2-oxide; 1-Nitrosonaphthalene; N-Hydroxy-1-aminonaphthalene; 1-Naphthylamine; (1R)-Hydroxy-(2R)-glutathionyl-1,2-dihydronaphthalene; (1S)-Hydroxy-(2S)-glutathionyl-1,2-dihydronaphthalene; (1R)-Glutathionyl-(2R)-hydroxy-1,2-dihydronaphthalene; (1R)-Hydroxy-(2R)-N-acetyl-L-cysteinyl-1,2-dihydronaphthalene; (1R)-N-Acetyl-L-cysteinyl-(2R)-hydroxy-1,2-dihydronaphthalene; (1S)-Hydroxy-(2S)-N-acetyl-L-cysteinyl-1,2-dihydronaphthalene; (1R,2R)-3-[(1,2-Dihydro-2-hydroxy-1-naphthalenyl)thio]-2-oxopropanoic acid; 1-Nitronaphthalene-5,6-oxide; 1-Nitro-5,6-dihydroxy-dihydronaphthalene; 1-Nitronaphthalene-7,8-oxide; 1-Nitro-7-hydroxy-8-glutathionyl-7,8-dihydronaphthalene; 1-Nitro-7-glutathionyl-8-hydroxy-7,8-dihydronaphthalene; 1-Nitro-5-hydroxy-6-glutathionyl-5,6-dihydronaphthalene; 1-Nitro-5-glutathionyl-6-hydroxy-5,6-dihydronaphthalene; Bromobenzene-3,4-oxide; Bromobenzene-2,3-oxide; 2-Bromophenol; Bromobenzene-2,3-dihydrodiol; 4-Bromocatechol; Bromobenzene-3,4-dihydrodiol; 4-Bromophenol-2,3-epoxide; 4-Bromo-3,5-cyclohexadiene-1,2-dione; 3,4-Dihydro-3-hydroxy-4-S-glutathionyl bromobenzene; 2,3-Dihydro-2-S-glutathionyl-3-hydroxy bromobenzene; Benzo[a]pyrene-9,10-oxide; Benzo[a]pyrene-7,8-oxide; Benzo[a]pyrene-4,5-oxide; Benzo[a]pyrene-7,8-dihydrodiol; Benzo[a]pyrene-7,8-dihydrodiol-9,10-oxide; 9-Hydroxybenzo[a]pyrene-4,5-oxide; 4,5-Dihydro-4-hydroxy-5-S-glutathionyl-benzo[a]pyrene; 7,8-Dihydro-7-hydroxy-8-S-glutathionyl-benzo[a]pyrene; 1,1-Dichloroethylene epoxide; 2,2-Dichloroacetaldehyde; Chloroacetyl chloride; 2,2-Dichloro-1,1-ethanediol; S-(2,2-Dichloro-1-hydroxy)ethyl glutathione; 2-S-Glutathionyl acetate; 2-(S-Glutathionyl)acetyl glutathione; S-(2-Chloroacetyl)glutathione; 2-(S-Glutathionyl)acetyl chloride; Chloral; Dichloroacetyl chloride; S-(1,2-Dichlorovinyl)glutathione; Trichloroethanol glucuronide; 2-Bromoacetaldehyde; S-(Formylmethyl)glutathione; Thiodiacetic acid; Thiodiacetic acid sulfoxide; Glutathione episulfonium ion; S-(2-Hydroxyethyl)glutathione; S-(2-Hydroxyethyl)-N-acetyl-L-cysteine; S-[2-(N7-Guanyl)ethyl]-N-acetyl-L-cysteine; 4-(N-Nitrosomethylamino)-1-(3-pyridyl)-1-butanone; Aflatoxin M1; 7,12-Dimethylbenz[a]anthracene; 1a,11b-Dihydro-4,9-dimethylbenz[a]anthra[3,4-b]oxirene; trans-3,4-Dihydro-3,4-dihydroxy-7,12-dimethylbenz[a]anthracene; (1aalpha,2beta,3alpha,11calpha)-1a,2,3,11c-Tetrahydro-6,11-dimethylbenzo[6,7]phenanthro[3,4-b]oxirene-2,3-diol; 7-Hydroxymethyl-12-methylbenz[a]anthracene; 7-Hydroxymethyl-12-methylbenz[a]anthracene sulfate; 4-[(Hydroxymethyl)nitrosoamino]-1-(3-pyridinyl)-1-butanone; 4-(Nitrosoamino)-1-(3-pyridinyl)-1-butanone; 4-Hydroxy-1-(3-pyridinyl)-1-butanone; 4-Hydroxy-4-(methylnitrosoamino)-1-(3-pyridinyl)-1-butanone; 4-Oxo-1-(3-pyridyl)-1-butanone; N-Nitrosomethanamine; 3-Succinoylpyridine; 4-(Methylnitrosamino)-1-(3-pyridyl)-1-butanol; 1-(Methylnitrosoamino)-4-(3-pyridinyl)-1,4-butanediol; 5-(3-Pyridyl)-2-hydroxytetrahydrofuran; gamma-Hydroxy-3-pyridinebutanoate; alpha-[3-[(Hydroxymethyl)nitrosoamino]propyl]-3-pyridinemethanol; alpha-[3-(Nitrosoamino)propyl]-3-pyridinemethanol; 1-(3-Pyridinyl)-1,4-butanediol; Aflatoxin Q1; Aflatoxin B1-exo-8,9-epoxide; Aflatoxin B1 diol; Aflatoxin B1 dialdehyde; 6-[2,3-Dihydroxy-1-(hydroxymethyl)propyl]-1,2-dihydro-7-hydroxy-9-methoxy-cyclopenta[c][1]benzopyran-3,4-dione; 1,2,3,4-Tetrahydro-alpha,7-dihydroxy-beta-(hydroxymethyl)-9-methoxy-3,4-dioxocyclopenta[c][1]benzopyran-6-propanal; alpha-(1,2-Dihydroxyethyl)-1,2,3,4-tetrahydro-7-hydroxy-9-methoxy-3,4-dioxocyclopenta[c][1]benzopyran-6-acetaldehyde; Aflatoxin-M1-8,9-epoxide; Aflatoxin B1-endo-8,9-epoxide; 4-(Methylnitrosamino)-1-(1-oxido-3-pyridinyl)-1-butanone; 4-(Methylnitrosamino)-1-(3-pyridyl-N-oxide)-1-butanol; 7,12-Dimethylbenz[a]anthracene 5,6-oxide; 4-(Methylnitrosamino)-1-(3-pyridyl)-1-butanol glucuronide; NNAL-N-glucuronide; trans-5,6-Dihydro-5,6-dihydroxy-7,12-dimethylbenz[a]anthracene

Name of this pathway: Metabolism of xenobiotics by cytochrome P450 - Contarinia nasturtii (swede midge)
KEGG pathway cns00980
Class: Metabolism > Xenobiotics biodegradation and metabolism
